MapMan bin: Cell division > DNA replication > organelle machinery > genome stability maintenance > RecA-activity modulator (RecX)
Species: Marchantia polymorpha
Database: MapMan bin assignment (MapMan store resource 538)
Identifier: 13.1.6.8.3
Parent bin: Cell division > DNA replication > organelle machinery > genome stability maintenance

Genes assigned to this bin (1):
- mapoly0047s0103
